Pathway: Fatty acid degradation - Thiobacillus sedimenti
KEGG pathway tsw00071
Organism: Thiobacillus sedimenti (Prokaryotes > Bacteria > Betaproteobacteria > Thiobacillus)
Derived from the reference map by orthology, which does not show that the pathway is active here.
Only part of this genome's gene assignments is listed here.
Class: Metabolism > Lipid metabolism

[Reactions]
* Hexadecanoic acid <=> Palmitoyl-CoA. ATP + Hexadecanoic acid + CoA <=> AMP + Palmitoyl-CoA + Diphosphate (R01280, EC 6.2.1.3). Catalysed by long-chain-fatty-acid---CoA ligase: VA613_13830.

[Modules complete in this genome]
* beta-Oxidation, acyl-CoA synthesis (M00086)
